# Arginine biosynthesis - Acetobacterium woodii
KEGG pathway awo00220
Organism: Acetobacterium woodii (Prokaryotes > Bacteria > Clostridia > Acetobacterium)
Genes are placed on KEGG's reference pathway by orthology. The organism may not use every step.
Class: Metabolism > Amino acid metabolism

[Ornithine biosynthesis, glutamate => ornithine (module M00028, complete in this genome)]
(1) L-Glutamate => N-Acetyl-L-glutamate. Acetyl-CoA + L-Glutamate <=> CoA + N-Acetyl-L-glutamate (R00259, EC 2.3.1.1). Catalysed by glutamate N-acetyltransferase / amino-acid N-acetyltransferase: argJ (Awo_c13560).
(2) N-Acetyl-L-glutamate => N-Acetyl-L-glutamate 5-phosphate. ATP + N-Acetyl-L-glutamate <=> ADP + N-Acetyl-L-glutamate 5-phosphate (R02649, EC 2.7.2.8). Catalysed by acetylglutamate kinase: argB (Awo_c13570).
(3) N-Acetyl-L-glutamate 5-phosphate => N-Acetyl-L-glutamate 5-semialdehyde. N-Acetyl-L-glutamate 5-semialdehyde + Orthophosphate + NADP+ <=> N-Acetyl-L-glutamate 5-phosphate + NADPH + H+ (R03443, EC 1.2.1.38). Catalysed by N-acetyl-gamma-glutamyl-phosphate reductase: argC (Awo_c13550).
(4) N-Acetyl-L-glutamate 5-semialdehyde => N-Acetylornithine. N-Acetylornithine + 2-Oxoglutarate <=> N-Acetyl-L-glutamate 5-semialdehyde + L-Glutamate (R02283, EC 2.6.1.11). Catalysed by acetylornithine/N-succinyldiaminopimelate aminotransferase: gabT1 (Awo_c12080), argD1 (Awo_c13580), argD2 (Awo_c17340).
(5) N-Acetylornithine <=> L-Ornithine. N-Acetylornithine + L-Glutamate <=> L-Ornithine + N-Acetyl-L-glutamate (R02282, EC 2.3.1.35). Catalysed by glutamate N-acetyltransferase / amino-acid N-acetyltransferase: argJ.

[Arginine biosynthesis, ornithine => arginine (module M00844, complete in this genome)]
(1) Carbamoyl phosphate + L-Ornithine => L-Citrulline. Carbamoyl phosphate + L-Ornithine <=> Orthophosphate + L-Citrulline (R01398, EC 2.1.3.3). Catalysed by ornithine carbamoyltransferase: argF1 (Awo_c08620).
(2) L-Citrulline + L-Aspartate => N-(L-Arginino)succinate. ATP + L-Citrulline + L-Aspartate <=> AMP + Diphosphate + N-(L-Arginino)succinate (R01954, EC 6.3.4.5). Catalysed by argininosuccinate synthase: argG (Awo_c13540).
(3) N-(L-Arginino)succinate => L-Arginine + Fumarate. N-(L-Arginino)succinate <=> Fumarate + L-Arginine (R01086, EC 4.3.2.1). Catalysed by argininosuccinate lyase: argH (Awo_c13530).

[Ornithine-ammonia cycle (module M00978, partly present)]
(1) Ammonia => L-Glutamine. ATP + L-Glutamate + Ammonia <=> ADP + Orthophosphate + L-Glutamine (R00253, EC 6.3.1.2). Catalysed by glutamine synthetase: glnA1 (Awo_c01900), glnA2 (Awo_c01920), glnA3 (Awo_c06740), glnA4 (Awo_c07170).
(2) L-Glutamine => Carbamoyl phosphate. 2 ATP + L-Glutamine + HCO3- + H2O <=> 2 ADP + Orthophosphate + L-Glutamate + Carbamoyl phosphate (R00575, EC 6.3.5.5). Catalysed by carbamoyl-phosphate synthase large subunit: carB1 (Awo_c01960); carbamoyl-phosphate synthase small subunit: carA1 (Awo_c01950).
(3) Carbamoyl phosphate => L-Citrulline. Reaction R01398 (argF1), as in step 1 of module M00844.
(4) L-Citrulline => N-(L-Arginino)succinate. Reaction R01954 (argG), as in step 2 of module M00844.
(5) N-(L-Arginino)succinate => L-Arginine. Reaction R01086 (argH), as in step 3 of module M00844.
(6) L-Arginine => CO2 + Ammonia. Reaction R13308. No gene is listed for this step.

[Further reactions]
* L-Glutamate <=> Ammonia. L-Glutamate + NAD+ + H2O <=> 2-Oxoglutarate + Ammonia + NADH + H+ (R00243, EC 1.4.1.3). Catalysed by glutamate dehydrogenase (NAD(P)+): gdhA (Awo_c03800).
* Ammonia <=> Carbamoyl phosphate. ATP + Ammonia + HCO3- <=> ADP + Carbamoyl phosphate + H2O (R00150, EC 2.7.2.2). Catalysed by carbamate kinase: arcC (Awo_c12270).
* L-Glutamate <=> Ammonia. L-Glutamate + NADP+ + H2O <=> 2-Oxoglutarate + Ammonia + NADPH + H+ (R00248, EC 1.4.1.3). Catalysed by glutamate dehydrogenase (NAD(P)+): gdhA.
* L-Arginine <=> L-Citrulline. L-Arginine + H2O <=> L-Citrulline + Ammonia (R00552, EC 3.5.3.6). Catalysed by arginine deiminase: argA (Awo_c08610).
* L-Glutamine => Ammonia. L-Glutamine + H2O <=> L-Glutamate + Ammonia (R00256, EC 6.3.5.5). Catalysed by carbamoyl-phosphate synthase large subunit: carB1; carbamoyl-phosphate synthase small subunit: carA1.
* 2-Oxoglutarate => L-Glutamate. L-Alanine + 2-Oxoglutarate <=> Pyruvate + L-Glutamate (R00258, EC 2.6.1.2). Catalysed by alanine-synthesizing transaminase: Awo_c29660.
* 2-Oxoglutarate => L-Glutamate. L-Aspartate + 2-Oxoglutarate <=> Oxaloacetate + L-Glutamate (R00355, EC 2.6.1.1). Catalysed by aspartate aminotransferase: aspB1 (Awo_c08010).

[Compounds on the reference map, across all species]
CO2; Ammonia; L-Glutamate; 2-Oxoglutarate; L-Aspartate; L-Arginine; L-Glutamine; L-Ornithine; Urea; Fumarate; Carbamoyl phosphate; L-Citrulline; N-Acetylornithine; N-Acetyl-L-glutamate; Urea-1-carboxylate; N-Acetyl-L-glutamate 5-semialdehyde; N-(L-Arginino)succinate; N-Acetyl-L-glutamate 5-phosphate; N-Acetyl-L-citrulline; LysW-L-glutamate; LysW-L-glutamyl 5-phosphate; LysW-L-glutamate 5-semialdehyde; LysW-L-ornithine

[Modules complete in this genome]
* Ornithine biosynthesis, glutamate => ornithine (M00028)
* Arginine biosynthesis, ornithine => arginine (M00844)

[Related pathways]
* Citrate cycle (TCA cycle); Pyrimidine metabolism; Alanine, aspartate and glutamate metabolism; Arginine and proline metabolism; D-Amino acid metabolism; Nitrogen metabolism
